# RNA processing > organelle machinery > RNA modification > C-to-U RNA editing > PPR-type RNA editing factor activities > RNA editing factor (OTP85)

Organism: Vanilla planifolia
Source: MapMan bin assignment (PLAZA 5.0)

Genes assigned to this bin (1):
- HPP92_003661

Identifier: 16.11.3.3.4.50
Parent bin: RNA processing > organelle machinery > RNA modification > C-to-U RNA editing > PPR-type RNA editing factor activities
